Carbohydrate metabolism > starch metabolism > degradation > dephosphorylation
Tripterygium wilfordii, MapMan bin assignment (PLAZA 5.0)

Identifier: 3.2.3.2
Parent bin: Carbohydrate metabolism > starch metabolism > degradation
Child terms with annotated genes: Carbohydrate metabolism > starch metabolism > degradation > dephosphorylation > phosphoglucan phosphatase (SEX4) (1); Carbohydrate metabolism > starch metabolism > degradation > dephosphorylation > alpha-amylase-binding scaffold protein (LSF1) (1)

Carbohydrate metabolism > starch metabolism > degradation > dephosphorylation > phosphoglucan phosphatase (SEX4) (1):
TWI15G0799

Carbohydrate metabolism > starch metabolism > degradation > dephosphorylation > alpha-amylase-binding scaffold protein (LSF1) (1):
- TWI36G1575
